O-Antigen nucleotide sugar biosynthesis - Pseudomonas ogarae SWRI108
KEGG pathway pza00541
Organism: Pseudomonas ogarae SWRI108 (Prokaryotes > Bacteria > other Gammaproteobacteria > Pseudomonas)
Genes are placed on KEGG's reference pathway by orthology. The organism may not use every step.
Class: Metabolism > Glycan biosynthesis and metabolism

dTDP-L-Rha biosynthesis, Glc-1P => dTDP-L-Rha (module M00793, complete in this genome):
1. D-Glucose 1-phosphate => dTDP-glucose. dTTP + D-Glucose 1-phosphate <=> Diphosphate + dTDP-glucose (R02328, EC 2.7.7.24). Catalysed by glucose-1-phosphate thymidylyltransferase: rfbA (HU749_002470).
2. dTDP-glucose => dTDP-4-oxo-6-deoxy-D-glucose. dTDP-glucose <=> dTDP-4-oxo-6-deoxy-D-glucose + H2O (R06513, EC 4.2.1.46). Catalysed by dTDP-glucose 4,6-dehydratase: rfbB (HU749_002475).
3. dTDP-4-oxo-6-deoxy-D-glucose <=> dTDP-4-dehydro-beta-L-rhamnose (R06514, EC 5.1.3.13). Catalysed by dTDP-4-dehydrorhamnose 3,5-epimerase: rfbC (HU749_002465), HU749_008895.
4. dTDP-4-dehydro-beta-L-rhamnose => dTDP-L-rhamnose. dTDP-L-rhamnose + NADP+ <=> dTDP-4-dehydro-beta-L-rhamnose + NADPH + H+ (R02777, EC 1.1.1.133). Catalysed by dTDP-4-dehydrorhamnose reductase: rfbD (HU749_002460), HU749_026665.

UDP-ManNAcA biosynthesis, UDP-GlcNAc => UDP-ManNAcA (module M01014, complete in this genome):
1. UDP-N-acetyl-alpha-D-glucosamine <=> UDP-N-acetyl-D-mannosamine (R00420, EC 5.1.3.14). Catalysed by UDP-N-acetylglucosamine 2-epimerase (non-hydrolysing): wecB (HU749_009405), wecB (HU749_016565).
2. UDP-N-acetyl-D-mannosamine => UDP-N-acetyl-D-mannosaminouronate. UDP-N-acetyl-D-mannosamine + 2 NAD+ + H2O <=> UDP-N-acetyl-D-mannosaminouronate + 2 NADH + 2 H+ (R03317, EC 1.1.1.336). Catalysed by UDP-N-acetyl-D-mannosaminuronic acid dehydrogenase: wecC (HU749_009410).

CDP-Abe biosynthesis, Glc-1P => CDP-Abe (module M01030, partly present):
1. D-Glucose 1-phosphate <=> CDP-glucose. CTP + D-Glucose 1-phosphate <=> Diphosphate + CDP-glucose (R00956, EC 2.7.7.33). Catalysed by glucose-1-phosphate cytidylyltransferase: rfbF (HU749_008885).
2. CDP-glucose => CDP-4-dehydro-6-deoxy-D-glucose. CDP-glucose <=> CDP-4-dehydro-6-deoxy-D-glucose + H2O (R02426, EC 4.2.1.45). Catalysed by CDP-glucose 4,6-dehydratase: rfbG (HU749_008890).
3. CDP-4-dehydro-6-deoxy-D-glucose => CDP-4-dehydro-3,6-dideoxy-D-glucose. CDP-4-dehydro-3,6-dideoxy-D-glucose + NAD+ + H2O <=> CDP-4-dehydro-6-deoxy-D-glucose + NADH + H+ (R03391, EC 1.17.1.1). Catalysed by CDP-4-dehydro-6-deoxyglucose reductase, E3: HU749_011935, HU749_028810. Alternatively: CDP-4-dehydro-3,6-dideoxy-D-glucose + NADP+ + H2O <=> CDP-4-dehydro-6-deoxy-D-glucose + NADPH + H+ (R03392, EC 1.17.1.1). Catalysed by CDP-4-dehydro-6-deoxyglucose reductase, E3: HU749_011935, HU749_028810.
4. CDP-4-dehydro-3,6-dideoxy-D-glucose => CDP-abequose. Reaction R08711. No gene is listed for this step.

Further reactions:
UDP-N-acetyl-alpha-D-glucosamine => UDP-2-acetamido-2,6-dideoxy-beta-L-arabino-hexos-4-ulose. UDP-N-acetyl-alpha-D-glucosamine <=> UDP-2-acetamido-2,6-dideoxy-beta-L-arabino-hexos-4-ulose + H2O (R09697, EC 4.2.1.115). Catalysed by UDP-N-acetylglucosamine 4,6-dehydratase: pseB (HU749_009415).
UDP-N-acetyl-alpha-D-glucosamine => UDP-2-acetamido-4-dehydro-2,6-dideoxyglucose. UDP-N-acetyl-alpha-D-glucosamine <=> UDP-2-acetamido-4-dehydro-2,6-dideoxyglucose + H2O (R10266, EC 4.2.1.135). Catalysed by UDP-N-acetylglucosamine 4,6-dehydratase: HU749_009495.
UDP-glucose => UDP-glucuronate. UDP-glucose + H2O + 2 NAD+ <=> UDP-glucuronate + 2 NADH + 2 H+ (R00286, EC 1.1.1.22). Catalysed by UDPglucose 6-dehydrogenase: HU749_015885, HU749_019855.
Pseudaminic acid => CMP-pseudaminic acid. Pseudaminic acid + CTP <=> CMP-pseudaminic acid + Diphosphate (R09843, EC 2.7.7.81). Catalysed by pseudaminic acid cytidylyltransferase: pseF (HU749_009425).
D-Mannose 1-phosphate <=> GDP-mannose. GTP + D-Mannose 1-phosphate <=> Diphosphate + GDP-mannose (R00885, EC 2.7.7.13). Catalysed by mannose-1-phosphate guanylyltransferase / mannose-6-phosphate isomerase: HU749_024195.
D-Glucose 1-phosphate <=> UDP-glucose. UTP + D-Glucose 1-phosphate <=> Diphosphate + UDP-glucose (R00289, EC 2.7.7.9). Catalysed by UTP--glucose-1-phosphate uridylyltransferase: galU (HU749_018310).
N-Acetyl-alpha-D-glucosamine 1-phosphate => UDP-N-acetyl-alpha-D-glucosamine. UTP + N-Acetyl-alpha-D-glucosamine 1-phosphate <=> Diphosphate + UDP-N-acetyl-alpha-D-glucosamine (R00416, EC 2.7.7.23). Catalysed by bifunctional UDP-N-acetylglucosamine pyrophosphorylase / glucosamine-1-phosphate N-acetyltransferase: glmU (HU749_000800).

Other genes on the map:
HU749_026660: NAD-dependent epimerase/dehydratase family protein [K01784; EC 5.1.3.2]
HU749_019860: NAD-dependent epimerase [K08679; EC 5.1.3.6]

Modules complete in this genome:
CMP-KDO biosynthesis, ribulose-5P => CMP-KDO (M00063)
dTDP-L-Rha biosynthesis, Glc-1P => dTDP-L-Rha (M00793)
UDP-ManNAcA biosynthesis, UDP-GlcNAc => UDP-ManNAcA (M01014)
